One subsystem of EMBL GEMs Pontibacter indicus LP100, a genome-scale metabolic model of Pontibacter indicus LP100: 85 reactions and 41 genes.
The model file names no subsystems; reactions are grouped by the subsystem or pathway that their identifiers have in BiGG, VMH, KEGG or MetaCyc, so a group may be only a fragment of its pathway.

- AMP + ATP <-> 2 ADP in the cytosol. Adenylate kinase (EC 2.7.4.3), encoded by WP_076671952.1.
- AMP + GTP <-> ADP + GDP in the cytosol. Adentylate kinase (GTP) (EC 2.7.4.4), encoded by WP_076669233.1 or WP_076671952.1.
- AMP + H2O -> Adenine + Alpha-D-Ribose 5-phosphate in the cytosol. AMP nucleosidase (EC 3.2.2.4), encoded by WP_076666480.1.
- Adenine + H+ + H2O -> Hypoxanthine + Ammonium in the cytosol. Adenine deaminase (EC 3.5.4.2), encoded by WP_076666481.1 or WP_076671827.1.
- Hypoxanthine + 5-Phospho-alpha-D-ribose 1-diphosphate -> IMP + Diphosphate in the cytosol. Hypoxanthine phosphoribosyltransferase (Hypoxanthine) (EC 2.4.2.8), encoded by WP_076671950.1.
- H2O + IMP -> Inosine + Phosphate in the cytosol. 5'-nucleotidase (IMP) (EC 3.1.3.5), encoded by WP_076669572.1.
- Inosine + Phosphate <-> Hypoxanthine + Alpha-D-Ribose 1-phosphate in the cytosol. Purine-nucleoside phosphorylase (Inosine) (EC 2.4.2.15), encoded by WP_083704270.1.
- Deoxyinosine + Phosphate <-> 2-Deoxy-D-ribose 1-phosphate + Hypoxanthine in the cytosol. Purine-nucleoside phosphorylase (Deoxyinosine) (EC 2.4.2.4), encoded by WP_083704270.1.
- Deoxyuridine + Phosphate <-> 2-Deoxy-D-ribose 1-phosphate + Uracil in the cytosol. Deoxyuridine phosphorylase (EC 2.4.2.4), encoded by WP_083704270.1.
- Deoxyadenosine + Phosphate <-> 2-Deoxy-D-ribose 1-phosphate + Adenine in the cytosol. Purine-nucleoside phosphorylase (Deoxyadenosine) (EC 2.4.2.1), encoded by WP_083704270.1.
- Deoxyguanosine + Phosphate <-> 2-Deoxy-D-ribose 1-phosphate + Guanine in the cytosol. Purine-nucleoside phosphorylase (Deoxyguanosine) (EC 2.4.2.4), encoded by WP_083704270.1.
- Guanine + H+ + H2O -> Ammonium + Xanthine in the cytosol. Guanine deaminase (EC 3.5.4.3), encoded by WP_076671322.1 or WP_083704048.1.
- Phosphate + Xanthosine <-> Alpha-D-Ribose 1-phosphate + Xanthine in the cytosol. Purine-nucleoside phosphorylase (Xanthosine) (EC 2.4.2.1), encoded by WP_083704270.1.
- Adenosine + Phosphate <-> Adenine + Alpha-D-Ribose 1-phosphate in the cytosol. Purine-nucleoside phosphorylase (Adenosine) (EC 2.4.2.1), encoded by WP_083704270.1.
- Guanosine + Phosphate <-> Guanine + Alpha-D-Ribose 1-phosphate in the cytosol. Purine-nucleoside phosphorylase (Guanosine) (EC 2.4.2.15), encoded by WP_083704270.1.
- Guanine + 5-Phospho-alpha-D-ribose 1-diphosphate -> GMP + Diphosphate in the cytosol. Guanine phosphoribosyltransferase (EC 2.4.2.8), encoded by WP_076671950.1.
- ATP + GMP <-> ADP + GDP in the cytosol. Guanylate kinase (GMP:ATP) (EC 2.7.4.8), encoded by WP_076669233.1.
- GMP + H2O -> Guanosine + Phosphate in the cytosol. 5'-nucleotidase (GMP) (EC 3.1.3.5), encoded by WP_076669572.1 or WP_076669574.1.
- H2O + Nicotinamide adenine dinucleotide + Xanthine -> H+ + Nicotinamide adenine dinucleotide - reduced + Urate in the cytosol. Xanthine dehydrogenase (EC 1.17.1.4), no gene assigned.
- 5-Phospho-alpha-D-ribose 1-diphosphate + Uracil -> Diphosphate + UMP in the cytosol. Uracil phosphoribosyltransferase (EC 2.4.2.9), encoded by WP_076669387.1 or WP_076670349.1 or WP_083704320.1.
- H2O + UMP -> Phosphate + Uridine in the cytosol. 5'-nucleotidase (UMP) (EC 3.1.3.5), encoded by WP_076669572.1 or WP_076669574.1 or WP_076671516.1.
- ATP + Uridine -> ADP + H+ + UMP in the cytosol. Uridine kinase  ATPUridine (EC 2.7.1.48), encoded by WP_076669385.1.
- ATP + UMP <-> ADP + UDP in the cytosol. UMP kinase (EC 2.7.4.4), encoded by WP_076669237.1 or WP_076671829.1.
- GTP + Uridine -> GDP + H+ + UMP in the cytosol. Uridine kinase (GTP:Uridine) (EC 2.7.1.48), encoded by WP_076669385.1.
- 2 ATP + H+ -> P1,P4-Bis(5'-adenosyl) tetraphosphate + Diphosphate in the cytosol. Ap4A synthetase (EC 2.7.7), encoded by WP_076672013.1.
- P1,P4-Bis(5'-adenosyl) tetraphosphate + H2O -> 2 ADP + 2 H+ in the cytosol. Ap4A hydrolase (EC 3.6.1.41), encoded by WP_076666290.1 or WP_076668322.1.
- ATP + H+ + H2O -> ITP + Ammonium in the cytosol. ATP amine hydrolysis (spontaneous) (EC 3.5.4.18), spontaneous (no gene).
- AMP + ITP <-> ADP + IDP in the cytosol. Adentylate kinase (ITP), encoded by WP_076671952.1.
- H2O + ITP -> H+ + IDP + Phosphate in the cytosol. Nucleoside-triphosphatase (ITP) (EC 3.6.1.5), encoded by WP_076669690.1.
- H2O + ITP -> H+ + IMP + Diphosphate in the cytosol. Nucleoside triphosphate pyrophosphorylase (itp) (EC 3.6.1.8), encoded by WP_076672431.1.
- Cytosine + H+ + H2O -> Ammonium + Uracil in the cytosol. Cytosine deaminase (EC 3.5.4.1), encoded by WP_076665525.1 or WP_076671530.1 or WP_076672112.1.
- ATP + CMP <-> ADP + CDP in the cytosol. Cytidylate kinase (CMP) (EC 2.7.4.25), encoded by WP_076671829.1.
- ATP + CDP <-> ADP + CTP in the cytosol. Nucleoside-diphosphate kinase (ATP:CDP) (EC 2.7.4.6), encoded by WP_076669121.1.
- CTP + H2O -> CDP + H+ + Phosphate in the cytosol. Nucleoside-triphosphatase (CTP) (EC 3.6.1.5), encoded by WP_076669690.1.
- CDP + Reduced thioredoxin -> DCDP + H2O + Oxidized thioredoxin in the cytosol. Ribonucleoside-diphosphate reductase (CDP) (EC 1.17.4.1), encoded by WP_076665632.1 or WP_076669473.1.
- ATP + DCMP <-> ADP + DCDP in the cytosol. Cytidylate kinase (dCMP) (EC 2.7.4.25), encoded by WP_076671829.1.
- ATP + DCDP <-> ADP + DCTP in the cytosol. Nucleoside-diphosphate kinase (ATP:dCDP) (EC 2.7.4.6), encoded by WP_076669121.1.
- DCTP + H+ + H2O -> DUTP + Ammonium in the cytosol. DCTP deaminase (EC 3.5.4.13), encoded by WP_076665732.1.
- DUTP + H2O -> DUMP + H+ + Diphosphate in the cytosol. DUTP diphosphatase (EC 3.6.1.23), encoded by WP_076671409.1 or WP_076672431.1.
- DUMP + H2O -> Deoxyuridine + Phosphate in the cytosol. 5'-nucleotidase (dUMP) (EC 3.1.3.89), encoded by WP_076669574.1 or WP_076671516.1.
- ATP + Deoxyuridine -> ADP + DUMP + H+ in the cytosol. Deoxyuridine kinase (ATP:Deoxyuridine) (EC 2.7.1.21), encoded by WP_076669114.1.
- DUMP + 5,10-Methylenetetrahydrofolate -> 7,8-Dihydrofolate + DTMP in the cytosol. Thymidylate synthase (EC 2.1.1.45), encoded by WP_076666200.1.
- ATP + DTMP <-> ADP + DTDP in the cytosol. DTMP kinase (EC 2.7.4.9), no gene assigned.
- ATP + DTDP <-> ADP + DTTP in the cytosol. Nucleoside-diphosphate kinase (ATP:dTDP) (EC 2.7.4.6), encoded by WP_076669121.1.
- DTTP + H2O -> DTMP + H+ + Diphosphate in the cytosol. Nucleoside triphosphate pyrophosphorylase (dttp) (EC 3.6.1.19), encoded by WP_076672431.1.
- DTMP + H2O -> Phosphate + Thymidine in the cytosol. 5'-nucleotidase (dTMP) (EC 3.1.3.89), encoded by WP_076669574.1 or WP_076671516.1.
- ATP + Thymidine -> ADP + DTMP + H+ in the cytosol. Thymidine kinase (ATP:thymidine) (EC 2.7.1.21), encoded by WP_076669114.1.
- ATP + DUMP <-> ADP + DUDP in the cytosol. Uridylate kinase (dUMP) (EC 2.7.4.9), encoded by WP_076671829.1.
- ATP + DUDP <-> ADP + DUTP in the cytosol. Nucleoside-diphosphate kinase (ATP:dUDP) (EC 2.7.4.6), encoded by WP_076669121.1.
- DCTP + H2O -> DCMP + H+ + Diphosphate in the cytosol. Nucleoside triphosphate pyrophosphorylase (dctp) (EC 3.6.1.65), encoded by WP_076672431.1.
- DCMP + H2O -> Deoxycytidine + Phosphate in the cytosol. 5'-nucleotidase (dCMP) (EC 3.1.3.89), encoded by WP_076669574.1.
- Deoxycytidine + H+ + H2O -> Deoxyuridine + Ammonium in the cytosol. Deoxycytidine deaminase (EC 3.5.4.5), encoded by WP_076669869.1.
- CTP + H2O -> CMP + H+ + Diphosphate in the cytosol. Nucleoside triphosphate pyrophosphorylase (ctp) (EC 3.6.1.8), encoded by WP_076672431.1.
- GTP + H+ + H2O -> Ammonium + XTP in the cytosol. GTP amine hydrolysis (spontaneous), spontaneous (no gene).
- H2O + XTP -> H+ + Diphosphate + Xanthosine 5'-phosphate in the cytosol. Nucleoside triphosphate pyrophosphorylase (xtp) (EC 3.6.1.66), encoded by WP_076669386.1.
- H2O + Xanthosine 5'-phosphate -> Phosphate + Xanthosine in the cytosol. 5'-nucleotidase (XMP) (EC 3.1.3.5), encoded by WP_076669572.1 or WP_076669574.1.
- ATP + GDP <-> ADP + GTP in the cytosol. Nucleoside-diphosphate kinase (ATP:GDP) (EC 2.7.4.6), encoded by WP_076669121.1.
- ATP + UDP <-> ADP + UTP in the cytosol. Nucleoside-diphosphate kinase (ATP:UDP) (EC 2.7.4.6), encoded by WP_076669121.1.
- H2O + UTP -> H+ + Diphosphate + UMP in the cytosol. Nucleoside triphosphate pyrophosphorylase (utp) (EC 3.6.1.8), encoded by WP_076672431.1.
- ATP + H+ + Nicotinate D-ribonucleotide <-> Deamino-NAD+ + Diphosphate in the cytosol. Nicotinate-nucleotide adenylyltransferase (EC 2.7.7.18), encoded by WP_076669234.1.
- H2O + UMP -> Phosphate + Uridine in the periplasm. 5'-nucleotidase (UMP) (EC 3.1.3.5), encoded by WP_076669572.1.
- CMP + H2O -> Cytidine + Phosphate in the cytosol. 5'-nucleotidase (CMP) (EC 3.1.3.91), encoded by WP_076669572.1 or WP_076669574.1 or WP_076670895.1.
- Cytidine + H+ + H2O -> Ammonium + Uridine in the cytosol. Cytidine deaminase (EC 3.5.4.5), encoded by WP_076669869.1.
- ATP + Cytidine -> ADP + CMP + H+ in the cytosol. ATP:cytidine 5'-phosphotransferase (EC 2.7.1.48), encoded by WP_076669385.1.
- Cytidine + GTP -> CMP + GDP + H+ in the cytosol. Cytidine kinase (GTP) (EC 2.7.1.48), encoded by WP_076669385.1.
- AMP + H2O -> Adenosine + Phosphate in the cytosol. 5'-nucleotidase (AMP) (EC 3.1.3.5), encoded by WP_076669572.1 or WP_076669574.1 or WP_076670895.1.
- Adenosine + ATP -> ADP + AMP + H+ in the cytosol. Adenosine kinase (EC 2.7.1.74), encoded by WP_076671348.1 or WP_076671952.1 or WP_076672200.1.
- GTP + H2O -> GDP + H+ + Phosphate in the cytosol. Nucleoside-triphosphatase (GTP) (EC 3.6.5.6), encoded by WP_076669690.1.
- GTP + H2O -> GMP + H+ + Diphosphate in the cytosol. Nucleoside triphosphate pyrophosphorylase (gtp) (EC 3.6.1.8), encoded by WP_076672431.1.
- ATP + H2O -> AMP + H+ + Diphosphate in the cytosol. Nucleoside triphosphate pyrophosphorylase (atp) (EC 3.6.1.8), encoded by WP_076672431.1.
- ADP + Reduced thioredoxin -> DADP + H2O + Oxidized thioredoxin in the cytosol. Ribonucleoside-diphosphate reductase (ADP) (EC 1.17.4.1), encoded by WP_076665632.1 or WP_076669473.1.
- ATP + DAMP <-> ADP + DADP in the cytosol. Deoxyadenylate kinase (EC 2.7.4.3), encoded by WP_076667393.1 or WP_076671952.1.
- ATP + DADP <-> ADP + DATP in the cytosol. Nucleoside-diphosphate kinase (ATP:dADP) (EC 2.7.4.6), encoded by WP_076669121.1.
- DATP + H+ + H2O -> DITP + Ammonium in the cytosol. DATP amine hydrolysis (spontaneous), spontaneous (no gene).
- DITP + H2O -> DIMP + H+ + Diphosphate in the cytosol. Nucleoside triphosphate pyrophosphorylase (ditp) (EC 3.6.1.66), encoded by WP_076669386.1 or WP_076672431.1.
- DIMP + H2O -> Deoxyinosine + Phosphate in the cytosol. 5'-nucleotidase (dIMP), no gene assigned.
- DATP + H2O -> DAMP + H+ + Diphosphate in the cytosol. Nucleoside triphosphate pyrophosphorylase (datp) (EC 3.6.1.19), encoded by WP_076672431.1.
- DAMP + H2O -> Deoxyadenosine + Phosphate in the cytosol. 5'-nucleotidase (dAMP) (EC 3.1.3.89), encoded by WP_076669574.1.
- GDP + Reduced thioredoxin -> DGDP + H2O + Oxidized thioredoxin in the cytosol. Ribonucleoside-diphosphate reductase (GDP) (EC 1.17.4.1), encoded by WP_076665632.1 or WP_076669473.1.
- ATP + DGMP <-> ADP + DGDP in the cytosol. Deoxyguanylate kinase (dGMP:ATP) (EC 2.7.4.8), encoded by WP_076669233.1.
- ATP + DGDP <-> ADP + DGTP in the cytosol. Nucleoside-diphosphate kinase (ATP:dGDP) (EC 2.7.4.6), encoded by WP_076669121.1.
- DGTP + H2O -> DGMP + H+ + Diphosphate in the cytosol. Nucleoside triphosphate pyrophosphorylase (dgtp) (EC 3.6.1.19), encoded by WP_076672431.1.
- DGMP + H2O -> Deoxyguanosine + Phosphate in the cytosol. 5'-nucleotidase (dGMP) (EC 3.1.3.89), encoded by WP_076669574.1.
- DGTP + H2O -> Deoxyguanosine + Inorganic triphosphate in the cytosol. Nucleoside triphosphate tripolyhydrolase (EC 3.1.5.1), encoded by WP_083704225.1.
- Reduced thioredoxin + UDP -> DUDP + H2O + Oxidized thioredoxin in the cytosol. Ribonucleoside-diphosphate reductase (UDP) (EC 1.17.4.1), encoded by WP_076665632.1 or WP_076669473.1.

Genes: WP_076666481.1, WP_076671827.1, WP_076671952.1, WP_076669233.1, WP_076671348.1, WP_076672200.1, WP_076666480.1, WP_076666290.1, WP_076668322.1, WP_076672013.1, WP_076665525.1, WP_076671530.1, WP_076672112.1, WP_076669869.1, WP_076669385.1, WP_076671829.1, WP_076667393.1, WP_076665732.1, WP_076669114.1, WP_083704270.1, WP_076671409.1, WP_076672431.1, WP_076671322.1, WP_083704048.1, WP_076671950.1, WP_076669121.1, WP_076669234.1, WP_076669574.1, WP_076671516.1, WP_076669572.1, WP_076670895.1, WP_076669690.1, WP_076669386.1, WP_083704225.1, WP_076665632.1, WP_076669473.1, WP_076666200.1, WP_076669237.1, WP_076669387.1, WP_076670349.1, WP_083704320.1

Subsystem: Nucleotide Salvage Pathway